A KEGG organism pathway
Organism: Candidatus Moanibacter tarae (Prokaryotes > Bacteria > Verrucomicrobiota > Moanibacter)
The steps and any description are KEGG's general ones. This genome's genes are matched to them by orthology.

[Reactions]
* Acetyl-CoA <=> Acetoacetyl-CoA. 2 Acetyl-CoA <=> CoA + Acetoacetyl-CoA (R00238, EC 2.3.1.9). Catalysed by acetyl-CoA C-acetyltransferase: fadI (DF168_01244).
* Acetoacetate <=> (R)-3-Hydroxybutanoate. (R)-3-Hydroxybutanoate + NAD+ <=> Acetoacetate + NADH + H+ (R01361, EC 1.1.1.30). Catalysed by 3-hydroxybutyrate dehydrogenase: bdhA_1 (DF168_00719), bdhA_2 (DF168_01662).
* Succinate semialdehyde => Succinate. Succinate semialdehyde + NAD+ + H2O <=> Succinate + NADH + H+ (R00713, EC 1.2.1.16). Catalysed by succinate-semialdehyde dehydrogenase / glutarate-semialdehyde dehydrogenase: davD (DF168_00226).
* Succinate semialdehyde => Succinate. Succinate semialdehyde + NADP+ + H2O <=> Succinate + NADPH + H+ (R00714, EC 1.2.1.16, 1.2.1.79). Catalysed by succinate-semialdehyde dehydrogenase / glutarate-semialdehyde dehydrogenase: davD.
* Succinate <=> Fumarate. Quinone + Succinate <=> Hydroquinone + Fumarate (R02164, EC 1.3.5.1). Catalysed by succinate dehydrogenase flavoprotein subunit: frdA (DF168_00733); succinate dehydrogenase iron-sulfur subunit: frdB (DF168_00734); succinate dehydrogenase subunit C: frdC (DF168_00735); succinate dehydrogenase subunit D: frdD (DF168_00736).
* (R)-Malate <=> Pyruvate. (R)-Malate + NAD+ <=> Pyruvate + CO2 + NADH + H+ (R00215, EC 1.1.1.83). Catalysed by tartrate dehydrogenase/decarboxylase / D-malate dehydrogenase: ttuC' (DF168_02093).
* Pyruvate => (S)-2-Acetolactate. (S)-2-Acetolactate + CO2 <=> 2 Pyruvate (R00226, EC 2.2.1.6). Catalysed by acetolactate synthase I/II/III large subunit: ilvB_1 (DF168_00360), aruI (DF168_00364), ilvB_2 (DF168_00394), ilvI_2 (DF168_00399), ilvI_4 (DF168_01196), ilvB1 (DF168_01865); acetolactate synthase I/III small subunit: ilvH (DF168_00632).
* Pyruvate => Acetyl-CoA. 2 Reduced ferredoxin + Acetyl-CoA + CO2 + 2 H+ <=> 2 Oxidized ferredoxin + Pyruvate + CoA (R01196, EC 1.2.7.11). Catalysed by 2-oxoglutarate/2-oxoacid ferredoxin oxidoreductase subunit alpha: korA_1 (DF168_00638), korA_2 (DF168_02088); 2-oxoglutarate/2-oxoacid ferredoxin oxidoreductase subunit beta: korB_1 (DF168_00637), korB_2 (DF168_02089).
* Crotonoyl-CoA => Butanoyl-CoA. Butanoyl-CoA + NAD+ <=> Crotonoyl-CoA + NADH + H+ (R01171, EC 1.3.1.44). Catalysed by enoyl-[acyl-carrier protein] reductase / trans-2-enoyl-CoA reductase (NAD+): fabV (DF168_00357).

[Compounds on the reference map, across all species]
Pyruvate; Acetyl-CoA; L-Glutamate; 2-Oxoglutarate; Succinate; Succinyl-CoA; Fumarate; Methanol; Butanoyl-CoA; Acetoacetate; Acetone; Succinate semialdehyde; Butanoic acid; Acetoacetyl-CoA; 4-Aminobutanoate; (S)-3-Hydroxy-3-methylglutaryl-CoA; (R)-Malate; Diacetyl; (R)-Acetoin; Crotonoyl-CoA; 4-Hydroxybutanoic acid; (R)-3-Hydroxybutanoate; (S)-3-Hydroxybutanoyl-CoA; Maleic acid; Butanal; (S)-Acetoin; Propan-2-ol; Vinylacetyl-CoA; Glutaconyl-1-CoA; Butanoylphosphate; 2-Hydroxyglutarate; (R,R)-Butane-2,3-diol; (S,S)-Butane-2,3-diol; 2-Hydroxyglutaryl-CoA; (R)-3-Hydroxybutanoyl-CoA; (R)-3-((R)-3-Hydroxybutanoyloxy)butanoate; (S)-2-Acetolactate; 1-Butanol; Poly-beta-hydroxybutyrate; 3-Butynoate; 3-Butyn-1-al; 3-Butyn-1-ol; 4-Hydroxybutyryl-CoA; Methyl acetate; meso-2,3-Butanediol; Propane; Butane

The pathway described above: Butanoate metabolism - Candidatus Moanibacter tarae
KEGG pathway mtar00650
Class: Metabolism > Carbohydrate metabolism

[Related pathways]
* Glycolysis / Gluconeogenesis; Citrate cycle (TCA cycle); Alanine, aspartate and glutamate metabolism; Arginine and proline metabolism; Pyruvate metabolism; Vitamin B6 metabolism
